# Vitamin B6 metabolism - Neodiprion pinetum (white pine sawfly)
KEGG pathway npt00750
Organism: Neodiprion pinetum (white pine sawfly) (Eukaryotes > Animals > Insects > Hymenoptera)
The steps and any description are KEGG's general ones. This genome's genes are matched to them by orthology.
Class: Metabolism > Metabolism of cofactors and vitamins

## Reactions
2-Oxo-3-hydroxy-4-phosphobutanoate <=> O-Phospho-4-hydroxy-L-threonine. O-Phospho-4-hydroxy-L-threonine + 2-Oxoglutarate <=> 2-Oxo-3-hydroxy-4-phosphobutanoate + L-Glutamate (R05085, EC 2.6.1.52). Catalysed by phosphoserine aminotransferase: 124223313.
Pyridoxine phosphate => Pyridoxal phosphate. Pyridoxine phosphate + Oxygen <=> Hydrogen peroxide + Pyridoxal phosphate (R00278, EC 1.4.3.5). Catalysed by pyridoxamine 5'-phosphate oxidase: 124211219, 124211716.
Pyridoxal => Pyridoxal phosphate. ATP + Pyridoxal <=> ADP + Pyridoxal phosphate (R00174, EC 2.7.1.35). Catalysed by pyridoxine kinase: Pdxk (124216574).
Pyridoxal phosphate => Pyridoxal. Pyridoxal phosphate + H2O <=> Pyridoxal + Orthophosphate (R00173, EC 3.1.3.74). Catalysed by pyridoxal phosphate phosphatase PHOSPHO2: 124217738.
Pyridoxine <=> Pyridoxal. Pyridoxine + Oxygen <=> Pyridoxal + Hydrogen peroxide (R01711, EC 1.4.3.5). Catalysed by pyridoxamine 5'-phosphate oxidase: 124211219, 124211716.
Pyridoxine => Pyridoxine phosphate. ATP + Pyridoxine <=> ADP + Pyridoxine phosphate (R01909, EC 2.7.1.35). Catalysed by pyridoxine kinase: Pdxk.
Pyridoxine phosphate => Pyridoxine. Pyridoxine + Orthophosphate <=> Pyridoxine phosphate + H2O (R01911, EC 3.1.3.74). Catalysed by pyridoxal phosphate phosphatase PHOSPHO2: 124217738.
Pyridoxamine phosphate => Pyridoxal phosphate. Pyridoxamine phosphate + H2O + Oxygen <=> Pyridoxal phosphate + Ammonia + Hydrogen peroxide (R00277, EC 1.4.3.5). Catalysed by pyridoxamine 5'-phosphate oxidase: 124211219, 124211716.
Pyridoxamine <=> Pyridoxal. Pyridoxamine + H2O + Oxygen <=> Pyridoxal + Ammonia + Hydrogen peroxide (R01710, EC 1.4.3.5). Catalysed by pyridoxamine 5'-phosphate oxidase: 124211219, 124211716.
Pyridoxamine => Pyridoxamine phosphate. ATP + Pyridoxamine <=> ADP + Pyridoxamine phosphate (R02493, EC 2.7.1.35). Catalysed by pyridoxine kinase: Pdxk.
Pyridoxamine phosphate => Pyridoxamine. Pyridoxamine + Orthophosphate <=> Pyridoxamine phosphate + H2O (R02494, EC 3.1.3.74). Catalysed by pyridoxal phosphate phosphatase PHOSPHO2: 124217738.
